A KEGG organism pathway
Organism: Capnocytophaga ochracea (Prokaryotes > Bacteria > Bacteroidota > Capnocytophaga)
Derived from the reference map by orthology, which does not show that the pathway is active here.
Only part of this genome's gene assignments is listed here.

[Reactions]
- L-Tyrosine => L-Tyrosyl-tRNA(Tyr). ATP + L-Tyrosine + tRNA(Tyr) <=> AMP + Diphosphate + L-Tyrosyl-tRNA(Tyr) (R02918, EC 6.1.1.1). Catalysed by tyrosyl-tRNA synthetase: Coch_1631.
- L-Alanine => L-Alanyl-tRNA. ATP + L-Alanine + tRNA(Ala) <=> AMP + Diphosphate + L-Alanyl-tRNA (R03038, EC 6.1.1.7). Catalysed by alanyl-tRNA synthetase: Coch_0127.
- L-Arginine => L-Arginyl-tRNA(Arg). ATP + L-Arginine + tRNA(Arg) <=> AMP + Diphosphate + L-Arginyl-tRNA(Arg) (R03646, EC 6.1.1.19). Catalysed by arginyl-tRNA synthetase: Coch_0186.
- L-Asparagine => L-Asparaginyl-tRNA(Asn). ATP + L-Asparagine + tRNA(Asn) <=> AMP + Diphosphate + L-Asparaginyl-tRNA(Asn) (R03648, EC 6.1.1.22). Catalysed by asparaginyl-tRNA synthetase: Coch_0374.
- L-Cysteine => L-Cysteinyl-tRNA(Cys). ATP + L-Cysteine + tRNA(Cys) <=> AMP + Diphosphate + L-Cysteinyl-tRNA(Cys) (R03650, EC 6.1.1.16). Catalysed by cysteinyl-tRNA synthetase: Coch_2022.
- L-Glutamine => Glutaminyl-tRNA. ATP + L-Glutamine + tRNA(Gln) <=> AMP + Diphosphate + Glutaminyl-tRNA (R03652, EC 6.1.1.18). Catalysed by glutaminyl-tRNA synthetase: Coch_1133.
- Glycine => Glycyl-tRNA(Gly). ATP + Glycine + tRNA(Gly) <=> AMP + Diphosphate + Glycyl-tRNA(Gly) (R03654, EC 6.1.1.14). Catalysed by glycyl-tRNA synthetase: Coch_1379.
- L-Histidine => L-Histidyl-tRNA(His). ATP + L-Histidine + tRNA(His) <=> AMP + Diphosphate + L-Histidyl-tRNA(His) (R03655, EC 6.1.1.21). Catalysed by histidyl-tRNA synthetase: Coch_0284.
- L-Isoleucine => L-Isoleucyl-tRNA(Ile). ATP + L-Isoleucine + tRNA(Ile) <=> AMP + Diphosphate + L-Isoleucyl-tRNA(Ile) (R03656, EC 6.1.1.5). Catalysed by isoleucyl-tRNA synthetase: Coch_0592.
- L-Leucine => L-Leucyl-tRNA. ATP + L-Leucine + tRNA(Leu) <=> AMP + Diphosphate + L-Leucyl-tRNA (R03657, EC 6.1.1.4). Catalysed by leucyl-tRNA synthetase: Coch_0952.
- L-Lysine => L-Lysyl-tRNA. ATP + L-Lysine + tRNA(Lys) <=> AMP + Diphosphate + L-Lysyl-tRNA (R03658, EC 6.1.1.6). Catalysed by lysyl-tRNA synthetase, class II: Coch_1485.
- L-Methionine => L-Methionyl-tRNA. ATP + L-Methionine + tRNA(Met) <=> AMP + Diphosphate + L-Methionyl-tRNA (R03659, EC 6.1.1.10). Catalysed by methionyl-tRNA synthetase: Coch_1834.
- L-Methionyl-tRNA + 10-Formyltetrahydrofolate <=> Tetrahydrofolate + N-Formylmethionyl-tRNA (R03940, EC 2.1.2.9). Catalysed by methionyl-tRNA formyltransferase: Coch_1490.
- L-Phenylalanine => L-Phenylalanyl-tRNA(Phe). ATP + L-Phenylalanine + tRNA(Phe) <=> AMP + Diphosphate + L-Phenylalanyl-tRNA(Phe) (R03660, EC 6.1.1.20). Catalysed by phenylalanyl-tRNA synthetase alpha chain: Coch_0556; phenylalanyl-tRNA synthetase beta chain: Coch_1142.
- L-Proline => L-Prolyl-tRNA(Pro). ATP + L-Proline + tRNA(Pro) <=> AMP + Diphosphate + L-Prolyl-tRNA(Pro) (R03661, EC 6.1.1.15). Catalysed by prolyl-tRNA synthetase: Coch_1544.
- L-Serine => L-Seryl-tRNA(Ser). ATP + L-Serine + tRNA(Ser) <=> AMP + Diphosphate + L-Seryl-tRNA(Ser) (R03662, EC 6.1.1.11). Catalysed by seryl-tRNA synthetase: Coch_0734.
- L-Threonine => L-Threonyl-tRNA(Thr). ATP + L-Threonine + tRNA(Thr) <=> AMP + Diphosphate + L-Threonyl-tRNA(Thr) (R03663, EC 6.1.1.3). Catalysed by threonyl-tRNA synthetase: Coch_0992.
- L-Tryptophan => L-Tryptophanyl-tRNA(Trp). ATP + L-Tryptophan + tRNA(Trp) <=> AMP + Diphosphate + L-Tryptophanyl-tRNA(Trp) (R03664, EC 6.1.1.2). Catalysed by tryptophanyl-tRNA synthetase: Coch_0656.
- L-Valine => L-Valyl-tRNA(Val). ATP + L-Valine + tRNA(Val) <=> AMP + Diphosphate + L-Valyl-tRNA(Val) (R03665, EC 6.1.1.9). Catalysed by valyl-tRNA synthetase: Coch_1417.
- L-Aspartate => L-Aspartyl-tRNA(Asp). tRNA(Asp) + L-Aspartate + ATP <=> L-Aspartyl-tRNA(Asp) + Diphosphate + AMP (R05577, EC 6.1.1.12). Catalysed by aspartyl-tRNA synthetase: Coch_0814.
- L-Glutamate => L-Glutamyl-tRNA(Glu). tRNA(Glu) + L-Glutamate + ATP <=> L-Glutamyl-tRNA(Glu) + Diphosphate + AMP (R05578, EC 6.1.1.17). Catalysed by glutamyl-tRNA synthetase: Coch_2027.
- L-Serine => L-Seryl-tRNA(Sec). ATP + L-Serine + tRNA(Sec) <=> AMP + Diphosphate + L-Seryl-tRNA(Sec) (R08218, EC 6.1.1.11). Catalysed by seryl-tRNA synthetase: Coch_0734.

[Other genes on the map]
- Coch_R0029: tRNA-Trp [K14235]

Name of this pathway: Aminoacyl-tRNA biosynthesis - Capnocytophaga ochracea
KEGG pathway coc00970
Class: Genetic Information Processing > Translation
